RNA biosynthesis > organelle machinery > RNA polymerase activities > plastid-encoded RNA polymerase (PEP) complex > essential co-factor components > component PAP8/TAC6
Coffea canephora, MapMan bin assignment (PLAZA 5.0)

Identifier: 15.6.1.2.2.8
Parent bin: RNA biosynthesis > organelle machinery > RNA polymerase activities > plastid-encoded RNA polymerase (PEP) complex > essential co-factor components

Genes assigned to this bin (1):
- Cc10_g13760
